Protein biosynthesis > ribosome biogenesis > small ribosomal subunit (SSU) > SSU proteome > component eS12
Marchantia polymorpha, MapMan bin assignment (MapMan store resource 538)

Identifier: 17.1.3.1.16
Parent bin: Protein biosynthesis > ribosome biogenesis > small ribosomal subunit (SSU) > SSU proteome

Genes assigned to this bin (1):
- mapoly0003s0161
